Organism: Solanum tuberosum
Source: MapMan bin assignment (PLAZA 5.0)

Genes assigned to this bin (1):
- LOC102587144 (probable acyl-CoA dehydrogenase IBR3)

MapMan bin: Lipid metabolism > lipid degradation > fatty acid degradation > alternative beta-oxidation > monofunctionial hydroxyacyl-CoA dehydrogenase
Identifier: 5.7.3.3.2
Parent bin: Lipid metabolism > lipid degradation > fatty acid degradation > alternative beta-oxidation
